3',5'-cyclic AMP degradation in Caenorhabditis brenneri

Class: Purine metabolism. Proteins placed by automatic annotation (unreviewed entries).

Other members. Genes: Cbn-pde-6 (CAEBREN_07773, G0MM32), CAEBREN_13929 (G0NVA1)
